Organism: Shimia thalassica. Proteins placed by automatic annotation (unreviewed entries).

Sub-pathway: isopentenyl diphosphate from 1-deoxy-D-xylulose 5-phosphate
Step 1 of 6: 1-deoxy-D-xylulose-5-phosphate reductoisomerase (EC 1.1.1.267). Genes: dxr (PH7735_02419, A0A0P1IRX8)
  2-C-methyl-D-erythritol 4-phosphate + NADP(+) = 1-deoxy-D-xylulose 5-phosphate + NADPH + H(+) [RHEA:13717]
Step 3 of 6: 4-(cytidine 5'-diphospho)-2-C-methyl-D-erythritol kinase (EC 2.7.1.148). Genes: ispE (PH7735_02918, A0A0P1IJD5)
  4-CDP-2-C-methyl-D-erythritol + ATP = 4-CDP-2-C-methyl-D-erythritol 2-phosphate + ADP + H(+) [RHEA:18437]
Step 4 of 6: 2-C-methyl-D-erythritol 2,4-cyclodiphosphate synthase (EC 4.6.1.12); 2-C-methyl-D-erythritol 4-phosphate cytidylyltransferase (EC 2.7.7.60). Genes: ispDF (PH7735_01551, A0A0N7M901)
  4-CDP-2-C-methyl-D-erythritol 2-phosphate = 2-C-methyl-D-erythritol 2,4-cyclic diphosphate + CMP [RHEA:23864]
  2-C-methyl-D-erythritol 4-phosphate + CTP + H(+) = 4-CDP-2-C-methyl-D-erythritol + diphosphate [RHEA:13429]
Step 5 of 6: (E)-4-hydroxy-3-methylbut-2-enyl-diphosphate synthase (flavodoxin) (EC 1.17.7.3). Genes: ispG (PH7735_02103, A0A0P1I8Z8)
  (2E)-4-hydroxy-3-methylbut-2-enyl diphosphate + oxidized [flavodoxin] + H2O + 2 H(+) = 2-C-methyl-D-erythritol 2,4-cyclic diphosphate + reduced [flavodoxin] [RHEA:43604]
Step 6 of 6: 4-hydroxy-3-methylbut-2-enyl diphosphate reductase (EC 1.17.7.4). Genes: ispH (PH7735_00202, A0A0P1IKR6)
  isopentenyl diphosphate + 2 oxidized [2Fe-2S]-[ferredoxin] + H2O = (2E)-4-hydroxy-3-methylbut-2-enyl diphosphate + 2 reduced [2Fe-2S]-[ferredoxin] + 2 H(+) [RHEA:24488]
  dimethylallyl diphosphate + 2 oxidized [2Fe-2S]-[ferredoxin] + H2O = (2E)-4-hydroxy-3-methylbut-2-enyl diphosphate + 2 reduced [2Fe-2S]-[ferredoxin] + 2 H(+) [RHEA:24825]

Pathway: isopentenyl diphosphate biosynthesis via DXP pathway (isoprenoid biosynthesis) in Shimia thalassica.
